Organism: Streptomyces netropsis. Proteins placed by automatic annotation (unreviewed entries).

Other members. Genes: efp (FHS38_002480, A0A445N5N0)

Pathway: polypeptide chain elongation (protein biosynthesis) in Streptomyces netropsis.
